A KEGG organism pathway
Organism: Platalea leucorodia (Eurasian spoonbill) (Eukaryotes > Animals > Birds > Pelecaniformes)
Projected from a reference pathway through KEGG orthologs, so not all of it need apply to this organism.
Only part of this genome's gene assignments is listed here.

Interactions and regulation (reference wiring, genes placed by orthology)
  Key: -> activation, -| inhibition, => induced expression, =| repressed expression, --- binding, -+- dissociation, ..> indirect effect, -/- lost interaction, ... state change.
  Fe3+ --- TF
  TF --- TFRC
  TFRC --- TF
  VDAC2/LOC309601900/LOC309602847 -> Hydroxyl radical/Hydrogen peroxide (indirect effect)
  CYBB -> Hydroxyl radical/Hydrogen peroxide (indirect effect)

Genes
  ACSL5 (309589218): long-chain-fatty-acid---CoA ligase [K01897; EC 6.2.1.3]
  ACSL1 (309592314): long-chain-fatty-acid---CoA ligase [K01897; EC 6.2.1.3]
  ACSL3 (309594035): long-chain-fatty-acid---CoA ligase [K01897; EC 6.2.1.3]
  ACSL4 (309595857): long-chain-fatty-acid---CoA ligase [K01897; EC 6.2.1.3]
  ACSL6 (309596330): long-chain-fatty-acid---CoA ligase [K01897; EC 6.2.1.3]
  TFRC (309594501): transferrin receptor [K06503]
  SLC40A1 (309590473): solute carrier family 40 (iron-regulated transporter), member 1 [K14685]
  SLC39A8 (309592027): solute carrier family 39 (zinc transporter), member 8 [K14714]
  TF (309593999): transferrin [K14736]
  VDAC2 (309590058): voltage-dependent anion channel protein 2 [K15040]
  LOC309601900 (309601900): voltage-dependent anion channel protein 3 [K15041]
  LOC309602847 (309602847): voltage-dependent anion channel protein 3 [K15041]
  CYBB (309603487): NADPH oxidase 2 [K21421; EC 1.-.-.-]

The pathway described above: Ferroptosis - Platalea leucorodia (Eurasian spoonbill)
KEGG pathway plec04216
Class: Cellular Processes > Cell growth and death

Ferroptosis is a regulated form of cell death and characterized by a production of reactive oxygen species (ROS) from accumulated iron and lipid peroxidation. It can be induced by experimental compounds (e.g.,erastin, RSL3) or clinical drugs(e.g., sulfasalazine, sorafenib) in cancer cell and certain normal cells. It is involved in multiple physiological and pathological processes, such as cancer cell death, neurodegenerative disease, tissue damage and acute renal failure.
